Pathway: Ascorbate and aldarate metabolism - Shewanella dokdonensis
KEGG pathway sdk00053
Organism: Shewanella dokdonensis (Prokaryotes > Bacteria > other Gammaproteobacteria > Shewanella)
Genes are placed on KEGG's reference pathway by orthology. The organism may not use every step.
Class: Metabolism > Carbohydrate metabolism

UDP-GlcA/GalA biosynthesis, UDP-Glc => UDP-GlcA => UDP-GalA (module M00999, complete in this genome)
1. UDP-glucose => UDP-glucuronate. UDP-glucose + H2O + 2 NAD+ <=> UDP-glucuronate + 2 NADH + 2 H+ (R00286, EC 1.1.1.22). Catalysed by UDPglucose 6-dehydrogenase: KHX94_02380.
2. UDP-glucuronate <=> UDP-D-galacturonate (R01385, EC 5.1.3.6). Catalysed by UDP-glucuronate 4-epimerase: KHX94_02375.

Modules complete in this genome
- UDP-GlcA/GalA biosynthesis, UDP-Glc => UDP-GlcA => UDP-GalA (M00999)
